Chorismate biosynthesis in Granulicella pectinivorans

Class: Metabolic intermediate biosynthesis. Proteins placed by automatic annotation (unreviewed entries).

Sub-pathway: chorismate from D-erythrose 4-phosphate and phosphoenolpyruvate
Step 1 of 7: 3-deoxy-7-phosphoheptulonate synthase (EC 2.5.1.54). Genes: SAMN05421771_2808 (A0A1I6MJQ1)
  D-erythrose 4-phosphate + phosphoenolpyruvate + H2O = 7-phospho-2-dehydro-3-deoxy-D-arabino-heptonate + phosphate [RHEA:14717]
Step 2 of 7: 3-dehydroquinate synthase (EC 4.2.3.4). Genes: aroB (SAMN05421771_3168, A0A1I6MPH5)
  7-phospho-2-dehydro-3-deoxy-D-arabino-heptonate = 3-dehydroquinate + phosphate [RHEA:21968]
Step 3 of 7: 3-dehydroquinate dehydratase (EC 4.2.1.10); shikimate dehydrogenase (NADP(+)) (EC 1.1.1.25). Genes: aroE (SAMN05421771_3161, A0A1I6MP09)
  3-dehydroquinate = 3-dehydroshikimate + H2O [RHEA:21096]
  shikimate + NADP(+) = 3-dehydroshikimate + NADPH + H(+) [RHEA:17737]
Step 5 of 7: shikimate kinase (EC 2.7.1.71). Genes: aroK (SAMN05421771_1977, A0A1I6M7B6)
  shikimate + ATP = 3-phosphoshikimate + ADP + H(+) [RHEA:13121]
Step 6 of 7: 3-phosphoshikimate 1-carboxyvinyltransferase (EC 2.5.1.19). Genes: aroA (SAMN05421771_2938, A0A1I6MLL6)
  3-phosphoshikimate + phosphoenolpyruvate = 5-O-(1-carboxyvinyl)-3-phosphoshikimate + phosphate [RHEA:21256]
Step 7 of 7: chorismate synthase (EC 4.2.3.5). Genes: aroC (SAMN05421771_3178, A0A1I6MP62)
  5-O-(1-carboxyvinyl)-3-phosphoshikimate = chorismate + phosphate [RHEA:21020]
